NAD(+) biosynthesis in Marinisporobacter balticus

Class: Cofactor biosynthesis. Proteins placed by automatic annotation (unreviewed entries).

Sub-pathway: iminoaspartate from L-aspartate (oxidase route)
Step 1 of 1: L-aspartate oxidase (EC 1.4.3.16). Genes: EV214_1236 (A0A4R2KK60)
  L-aspartate + O2 = iminosuccinate + H2O2 [RHEA:25876]

Sub-pathway: quinolinate from iminoaspartate
Step 1 of 1: quinolinate synthase (EC 2.5.1.72). Genes: nadA (EV214_1235, A0A4R2KLW7)
  iminosuccinate + dihydroxyacetone phosphate = quinolinate + phosphate + 2 H2O + H(+) [RHEA:25888]

Sub-pathway: nicotinate D-ribonucleotide from quinolinate
Step 1 of 1: nicotinate-nucleotide diphosphorylase (carboxylating) (EC 2.4.2.19). Genes: EV214_101242 (A0A4R2L441), EV214_1237 (A0A4V6NP95)
  nicotinate beta-D-ribonucleotide + CO2 + diphosphate = quinolinate + 5-phospho-alpha-D-ribose 1-diphosphate + 2 H(+) [RHEA:12733]

Sub-pathway: deamido-NAD(+) from nicotinate D-ribonucleotide
Step 1 of 1: nicotinate-nucleotide adenylyltransferase (EC 2.7.7.18). Genes: nadD (EV214_10373, A0A4R2KYQ0)
  nicotinate beta-D-ribonucleotide + ATP + H(+) = deamido-NAD(+) + diphosphate [RHEA:22860]

Sub-pathway: NAD(+) from deamido-NAD(+) (ammonia route)
Step 1 of 1: NAD(+) synthase (EC 6.3.1.5). Genes: nadE (EV214_101322, A0A4R2L1D5)
  deamido-NAD(+) + NH4(+) + ATP = AMP + diphosphate + NAD(+) + H(+) [RHEA:21188]
